Organism: Frisingicoccus caecimuris. Proteins placed by automatic annotation (unreviewed entries).

Sub-pathway: D-glyceraldehyde 3-phosphate and acetaldehyde from 2-deoxy-alpha-D-ribose 1-phosphate
Step 2 of 2: deoxyribose-phosphate aldolase (EC 4.1.2.4). Genes: deoC (EV212_12018, A0A4R2L970)
  2-deoxy-D-ribose 5-phosphate = D-glyceraldehyde 3-phosphate + acetaldehyde [RHEA:12821]

Pathway: 2-deoxy-D-ribose 1-phosphate degradation (carbohydrate degradation) in Frisingicoccus caecimuris.
